Organism: Secale cereale
Source: MapMan bin assignment (PLAZA 5.0)

Receptor (1):
GWHGASIY011931

MapMan bin: Phytohormone action > signalling peptides > NCRP (non-cysteine-rich-peptide) category > PNP-peptide activity
Identifier: 11.10.1.12
Parent bin: Phytohormone action > signalling peptides > NCRP (non-cysteine-rich-peptide) category
Child terms with annotated genes: Phytohormone action > signalling peptides > NCRP (non-cysteine-rich-peptide) category > PNP-peptide activity > PNP peptide receptor (PNP-R) (1)
